RNA processing > organelle machinery > pre-mRNA splicing > plastidial RNA splicing > group-II intron splicing > splicing factor (CRS1)
Oryza brachyantha, MapMan bin assignment (PLAZA 5.0)

Identifier: 16.11.4.1.1.8
Parent bin: RNA processing > organelle machinery > pre-mRNA splicing > plastidial RNA splicing > group-II intron splicing

Genes assigned to this bin (1):
- OB08G20670
